# Lipopolysaccharide biosynthesis - Cupriavidus nantongensis
KEGG pathway cnan00540
Organism: Cupriavidus nantongensis (Prokaryotes > Bacteria > Betaproteobacteria > Cupriavidus)
Derived from the reference map by orthology, which does not show that the pathway is active here.
Class: Metabolism > Glycan biosynthesis and metabolism

Lipopolysaccharide (LPS) is the major component of the outer membrane of Gram-negative bacteria consisting of three domains: a hydrophobic anchor called lipid A, a non-repeating core oligosaccharide (OS) and a repetitive glycan polymer called O-antigen or O-polysaccharide (O-PS). The enzymes for the biosynthesis of lipid A are well conserved among Gram-negative bacterial species. The core OS connecting lipid A with O-antigen is divided into inner and outer parts. Five core types, K-12 and R1-R4, are identified in Escherichia coli, with the common inner part composed of Kdo (ketodeoxyoctulosonic acid) and Hep (heptose) residues and the outer part made of various sugar residues. O-antigen is the most variable part used for serotyping of pathogenic Escherichia coli, where about 170 types are known. All three domains are involved in toxicity, pathogenicity, antimicrobial resistance and other activities.

KDO2-lipid A biosynthesis, Raetz pathway, LpxL-LpxM type (module M00060, partly present)
Step 1: UDP-N-acetyl-alpha-D-glucosamine => UDP-3-O-(3-hydroxytetradecanoyl)-N-acetylglucosamine. (3R)-3-Hydroxytetradecanoyl-[acyl-carrier protein] + UDP-N-acetyl-alpha-D-glucosamine <=> Acyl-carrier protein + UDP-3-O-(3-hydroxytetradecanoyl)-N-acetylglucosamine (R04567, EC 2.3.1.129). Catalysed by UDP-N-acetylglucosamine acyltransferase: A2G96_13900.
Step 2: UDP-3-O-(3-hydroxytetradecanoyl)-N-acetylglucosamine => UDP-3-O-(3-hydroxytetradecanoyl)-D-glucosamine. UDP-3-O-(3-hydroxytetradecanoyl)-N-acetylglucosamine + H2O <=> UDP-3-O-(3-hydroxytetradecanoyl)-D-glucosamine + Acetate (R04587, EC 3.5.1.108). Catalysed by UDP-3-O-[3-hydroxymyristoyl] N-acetylglucosamine deacetylase: A2G96_20145.
Step 3: UDP-3-O-(3-hydroxytetradecanoyl)-D-glucosamine => UDP-2,3-bis(3-hydroxytetradecanoyl)glucosamine. UDP-3-O-(3-hydroxytetradecanoyl)-D-glucosamine + (3R)-3-Hydroxytetradecanoyl-[acyl-carrier protein] <=> UDP-2,3-bis(3-hydroxytetradecanoyl)glucosamine + Acyl-carrier protein (R04550, EC 2.3.1.191). Catalysed by UDP-3-O-[3-hydroxymyristoyl] glucosamine N-acyltransferase: A2G96_13910.
Step 4: UDP-2,3-bis(3-hydroxytetradecanoyl)glucosamine => Lipid X. UDP-2,3-bis(3-hydroxytetradecanoyl)glucosamine + H2O <=> UMP + Lipid X (R04549, EC 3.6.1.54). Catalysed by UDP-2,3-diacylglucosamine hydrolase: A2G96_07100.
Step 5: UDP-2,3-bis(3-hydroxytetradecanoyl)glucosamine + Lipid X => Lipid A disaccharide. UDP-2,3-bis(3-hydroxytetradecanoyl)glucosamine + Lipid X <=> UDP + Lipid A disaccharide (R04606, EC 2.4.1.182). Catalysed by lipid-A-disaccharide synthase: A2G96_13895.
Step 6: Lipid A disaccharide => 2,3,2'3'-Tetrakis(3-hydroxytetradecanoyl)-D-glucosaminyl-1,6-beta-D-glucosamine 1,4'-bisphosphate. ATP + Lipid A disaccharide <=> ADP + 2,3,2'3'-Tetrakis(3-hydroxytetradecanoyl)-D-glucosaminyl-1,6-beta-D-glucosamine 1,4'-bisphosphate (R04657, EC 2.7.1.130). Catalysed by tetraacyldisaccharide 4'-kinase: A2G96_04185.
Step 7: 2,3,2'3'-Tetrakis(3-hydroxytetradecanoyl)-D-glucosaminyl-1,6-beta-D-glucosamine 1,4'-bisphosphate => 3-Deoxy-D-manno-octulosonyl-lipid IV(A). 2,3,2'3'-Tetrakis(3-hydroxytetradecanoyl)-D-glucosaminyl-1,6-beta-D-glucosamine 1,4'-bisphosphate + CMP-3-deoxy-D-manno-octulosonate <=> 3-Deoxy-D-manno-octulosonyl-lipid IV(A) + CMP (R04658, EC 2.4.99.12). Catalysed by 3-deoxy-D-manno-octulosonic-acid transferase: A2G96_18205.
Step 8: 3-Deoxy-D-manno-octulosonyl-lipid IV(A) => KDO2-lipid IVA. 3-Deoxy-D-manno-octulosonyl-lipid IV(A) + CMP-3-deoxy-D-manno-octulosonate <=> KDO2-lipid IVA + CMP (R05074, EC 2.4.99.13). Catalysed by 3-deoxy-D-manno-octulosonic-acid transferase: A2G96_18205.
Step 9: KDO2-lipid IVA => Lauroyl-KDO2-lipid IV(A). Dodecanoyl-[acyl-carrier protein] + KDO2-lipid IVA <=> Lauroyl-KDO2-lipid IV(A) + Acyl-carrier protein (R05146, EC 2.3.1.241). Catalysed by Kdo2-lipid IVA lauroyltransferase/acyltransferase: A2G96_02225, A2G96_02230.
Step 10: Lauroyl-KDO2-lipid IV(A) => KDO2-lipid A. Reaction R05075. No gene is listed for this step.

Further reactions
- 1-Dephospho-KDO2-lipid A => 1-PEtN-KDO2-lipid A. Phosphatidylethanolamine + 1-Dephospho-KDO2-lipid A <=> Diacylglycerol + 1-PEtN-KDO2-lipid A (R12202, EC 2.7.8.43). Catalysed by lipid A ethanolaminephosphotransferase: A2G96_11950.
- 4'-Dephosphorylated 1-PEtN-KDO-lipid A => H. pylori KDO-lipid A. 4'-Dephosphorylated 1-PEtN-KDO-lipid A + H2O <=> H. pylori KDO-lipid A + (R)-3-(Tetradecanoyloxy)hexadecanoic acid (R12204, EC 3.1.1.-). Catalysed by lipid A 3-O-deacylase: A2G96_08565.
- Lipid IVB => Deacyl-lipid IVB. Lipid IVB + H2O <=> Deacyl-lipid IVB + (R)-3-Hydroxymyristic acid (R12198, EC 3.1.1.-). Catalysed by lipid A 3-O-deacylase: A2G96_26550, A2G96_07155.
- 2,3,2'3'-Tetrakis(3-hydroxytetradecanoyl)-D-glucosaminyl-1,6-beta-D-glucosamine 1,4'-bisphosphate => Deacyl-lipid IVA. 2,3,2'3'-Tetrakis(3-hydroxytetradecanoyl)-D-glucosaminyl-1,6-beta-D-glucosamine 1,4'-bisphosphate + H2O <=> Deacyl-lipid IVA + (R)-3-Hydroxymyristic acid (R12199, EC 3.1.1.-). Catalysed by lipid A 3-O-deacylase: A2G96_26550, A2G96_07155.
- KDO2-lipid A => KDO2-lipid A 1-(2-aminoethyl diphosphate). Phosphatidylethanolamine + KDO2-lipid A <=> Diacylglycerol + KDO2-lipid A 1-(2-aminoethyl diphosphate) (R11555, EC 2.7.8.43). Catalysed by lipid A ethanolaminephosphotransferase: A2G96_11950.
- KDO2-lipid A 1-(2-aminoethyl diphosphate) => KDO2-lipid A 1,4'-bis(2-aminoethyl diphosphate). Phosphatidylethanolamine + KDO2-lipid A 1-(2-aminoethyl diphosphate) <=> Diacylglycerol + KDO2-lipid A 1,4'-bis(2-aminoethyl diphosphate) (R11557, EC 2.7.8.43). Catalysed by lipid A ethanolaminephosphotransferase: A2G96_11950.
- KDO2-lipid A => 3'-O-Deacylated KDO2-lipid A. KDO2-lipid A + H2O <=> 3'-O-Deacylated KDO2-lipid A + (R)-3-(Tetradecanoyloxy)tetradecanoic acid (R12196, EC 3.1.1.-). Catalysed by lipid A 3-O-deacylase: A2G96_08565.
- KDO2-lipid A => (S)-2-Hydroxymyristate-modified lipid A. KDO2-lipid A + 2-Oxoglutarate + Oxygen <=> (S)-2-Hydroxymyristate-modified lipid A + Succinate + CO2 (R12210, EC 1.14.11.-). Catalysed by beta-hydroxylase: A2G96_05595.
- D-Arabinose 5-phosphate => 3-Deoxy-D-manno-octulosonate 8-phosphate. 3-Deoxy-D-manno-octulosonate 8-phosphate + Orthophosphate <=> Phosphoenolpyruvate + D-Arabinose 5-phosphate + H2O (R03254, EC 2.5.1.55). Catalysed by 2-dehydro-3-deoxyphosphooctonate aldolase (KDO 8-P synthase): A2G96_26730, A2G96_06950.
- 3-Deoxy-D-manno-octulosonate => CMP-3-deoxy-D-manno-octulosonate. CTP + 3-Deoxy-D-manno-octulosonate <=> Diphosphate + CMP-3-deoxy-D-manno-octulosonate (R03351, EC 2.7.7.38). Catalysed by 3-deoxy-manno-octulosonate cytidylyltransferase (CMP-KDO synthetase): A2G96_04175.
- Sedoheptulose 7-phosphate <=> D-glycero-beta-D-manno-Heptose 7-phosphate (R05645, EC 5.3.1.28). Catalysed by D-sedoheptulose 7-phosphate isomerase: A2G96_00320.
- D-glycero-beta-D-manno-Heptose 7-phosphate => D-glycero-beta-D-manno-Heptose 1,7-bisphosphate. ATP + D-glycero-beta-D-manno-Heptose 7-phosphate <=> ADP + D-glycero-beta-D-manno-Heptose 1,7-bisphosphate (R05646, EC 2.7.1.167). Catalysed by D-glycero-beta-D-manno-heptose-7-phosphate kinase: A2G96_05120.
- D-glycero-beta-D-manno-Heptose 1,7-bisphosphate => D-glycero-beta-D-manno-Heptose 1-phosphate. D-glycero-beta-D-manno-Heptose 1,7-bisphosphate + H2O <=> D-glycero-beta-D-manno-Heptose 1-phosphate + Orthophosphate (R05647, EC 3.1.3.82). Catalysed by D-glycero-D-manno-heptose 1,7-bisphosphate phosphatase: A2G96_03770, A2G96_04300.
- D-glycero-beta-D-manno-Heptose 1-phosphate => ADP-D-glycero-beta-D-manno-heptose. ATP + D-glycero-beta-D-manno-Heptose 1-phosphate <=> Diphosphate + ADP-D-glycero-beta-D-manno-heptose (R05644, EC 2.7.7.70). Catalysed by D-glycero-beta-D-manno-heptose 1-phosphate adenylyltransferase: A2G96_01775.
- ADP-D-glycero-beta-D-manno-heptose <=> ADP-L-glycero-beta-D-manno-heptose (R05176, EC 5.1.3.20). Catalysed by ADP-L-glycero-D-manno-heptose 6-epimerase: A2G96_05125.
- Sedoheptulose 7-phosphate <=> D-glycero-alpha-D-manno-Heptose 7-phosphate (R09769, EC 5.3.1.28). Catalysed by D-sedoheptulose 7-phosphate isomerase: A2G96_00320.
- D-glycero-alpha-D-manno-Heptose 1,7-bisphosphate => D-glycero-alpha-D-manno-Heptose 1-phosphate. D-glycero-alpha-D-manno-Heptose 1,7-bisphosphate + H2O <=> D-glycero-alpha-D-manno-Heptose 1-phosphate + Orthophosphate (R09771, EC 3.1.3.83). Catalysed by D-glycero-D-manno-heptose 1,7-bisphosphate phosphatase: A2G96_03770, A2G96_04300.
- Octadecanoyl-[acyl-carrier protein] + H. pylori KDO2-lipid IVA <=> Stearoyl-KDO2-lipid IVA + Acyl-carrier protein (R12193, EC 2.3.1.-). Catalysed by Kdo2-lipid IVA lauroyltransferase/acyltransferase: A2G96_02225, A2G96_02230.
- D-Arabinose 5-phosphate <=> D-Ribulose 5-phosphate (R01530, EC 5.3.1.13). Catalysed by arabinose-5-phosphate isomerase: A2G96_26725, A2G96_03080.
- 3-Deoxy-D-manno-octulosonyl-lipid IV(A) + CMP-3-deoxy-D-manno-octulosonate <=> Di[3-deoxy-D-manno-octulosonyl]-lipid IV(A) + CMP (R06285, EC 2.4.99.13). Catalysed by 3-deoxy-D-manno-octulosonic-acid transferase: A2G96_18205.

Other genes on the map
- A2G96_28100: lipid
- A2G96_18210: lipopolysaccharide heptosyltransferase I [K02841; EC 2.4.99.23]
- A2G96_05275: lipopolysaccharide heptosyltransferase I [K02841; EC 2.4.99.23]
- A2G96_03955: lipopolysaccharide heptosyltransferase II [K02843; EC 2.4.99.24]
- A2G96_18200: hypothetical protein [K02847; EC 2.4.99.26]
